A KEGG organism pathway
Organism: Cellulomonas chengniuliangii (Prokaryotes > Bacteria > Actinomycetota > Cellulomonas)
Projected from a reference pathway through KEGG orthologs, so not all of it need apply to this organism.

Reactions
* Decaprenol phosphate + UDP-N-acetyl-D-glucosamine => GlcNAc-pyrophosphoryldecaprenol. UDP-N-acetyl-D-glucosamine + Decaprenol phosphate <=> UMP + GlcNAc-pyrophosphoryldecaprenol (R12075, EC 2.7.8.35). Catalysed by UDP-GlcNAc:undecaprenyl-phosphate/decaprenyl-phosphate GlcNAc-1-phosphate transferase: NP064_04815.
* GlcNAc-pyrophosphoryldecaprenol + dTDP-L-rhamnose => Rhamnosyl-N-acetyl-glucosaminyl-decaprenyl diphosphate. dTDP-L-rhamnose + GlcNAc-pyrophosphoryldecaprenol <=> dTDP + Rhamnosyl-N-acetyl-glucosaminyl-decaprenyl diphosphate (R12077, EC 2.4.1.289). Catalysed by N-acetylglucosaminyl-diphospho-decaprenol L-rhamnosyltransferase: NP064_11885.

This pathway is Arabinogalactan biosynthesis - Mycobacterium - Cellulomonas chengniuliangii.
KEGG pathway cche00572
Class: Metabolism > Glycan biosynthesis and metabolism
